Biosynthesis of siderophore group nonribosomal peptides - Paracoccus versutus
KEGG pathway pver01053
Organism: Paracoccus versutus (Prokaryotes > Bacteria > Alphaproteobacteria > Paracoccus)
Derived from the reference map by orthology, which does not show that the pathway is active here.
Class: Metabolism > Metabolism of terpenoids and polyketides

[Reactions]
- Chorismate <=> Isochorismate (R01717, EC 5.4.4.2). Catalysed by isochorismate synthase: E3U25_17965.
- Isochorismate => (2S,3S)-2,3-Dihydro-2,3-dihydroxybenzoate. Isochorismate + H2O <=> (2S,3S)-2,3-Dihydro-2,3-dihydroxybenzoate + Pyruvate (R03037, EC 3.3.2.1). Catalysed by bifunctional isochorismate lyase / aryl carrier protein: E3U25_17960.
- (2S,3S)-2,3-Dihydro-2,3-dihydroxybenzoate => 2,3-Dihydroxybenzoate. (2S,3S)-2,3-Dihydro-2,3-dihydroxybenzoate + NAD+ <=> 2,3-Dihydroxybenzoate + NADH + H+ (R01505, EC 1.3.1.28). Catalysed by 2,3-dihydro-2,3-dihydroxybenzoate dehydrogenase: E3U25_17955.
- 2,3-Dihydroxybenzoate => Enterochelin. 6 ATP + 3 2,3-Dihydroxybenzoate + 3 L-Serine <=> Enterochelin + 6 AMP + 6 Diphosphate (R07644, EC 6.3.2.14). Catalysed by bifunctional isochorismate lyase / aryl carrier protein: E3U25_17960; 2,3-dihydroxybenzoate---[aryl-carrier protein] ligase: entE (E3U25_17945); L-serine---[L-seryl-carrier protein] ligase: E3U25_17940, E3U25_21275.
- Isochorismate => Salicylate. Isochorismate <=> Salicylate + Pyruvate (R06602, EC 4.2.99.21). Catalysed by isochorismate pyruvate lyase: E3U25_16915, E3U25_24350.

[Other genes on the map]
- E3U25_24345: 2,3-dihydroxybenzoate-AMP ligase [K12238; EC 6.2.1.61]
